One subsystem of AGORA2 Dorea formicigenerans ERR1204069, a genome-scale metabolic model of Dorea formicigenerans ERR1204069, version 2.01: 11 reactions and 11 genes.

- ATP + 5-Phospho-alpha-D-ribose 1-diphosphate -> Diphosphate + 1-(5-Phosphoribosyl)-ATP in the cytosol. ATP phosphoribosyltransferase (EC 2.4.2.17), encoded by ERR1204069.contigs.RAST.CDS.1994 or (ERR1204069.contigs.RAST.CDS.1995 and unknown gene).
- H2O + 1-(5-Phosphoribosyl)-ATP -> H+ + Diphosphate + 1-(5-Phosphoribosyl)-AMP in the cytosol. phosphoribosyl-ATP pyrophosphatase (EC 3.6.1.31), encoded by ERR1204069.contigs.RAST.CDS.1991 and ERR1204069.contigs.RAST.CDS.1991.
- H2O + 1-(5-Phosphoribosyl)-AMP -> 1-(5-Phosphoribosyl)-5-[(5-phosphoribosylamino)methylideneamino]imidazole-4-carboxamide in the cytosol. phosphoribosyl-AMP cyclohydrolase (EC 3.5.4.19), encoded by ERR1204069.contigs.RAST.CDS.1991 and ERR1204069.contigs.RAST.CDS.1991.
- 1-(5-Phosphoribosyl)-5-[(5-phosphoribosylamino)methylideneamino]imidazole-4-carboxamide <-> 5-[(5-phospho-1-deoxyribulos-1-ylamino)methylideneamino]-1-(5-phosphoribosyl)imidazole-4-carboxamide in the cytosol. 1-(5-phosphoribosyl)-5-[(5-phosphoribosylamino)methylideneamino)imidazole-4-carboxamide isomerase (EC 5.3.1.16), encoded by ERR1204069.contigs.RAST.CDS.1991 or ERR1204069.contigs.RAST.CDS.466.
- L-glutamine + 5-[(5-phospho-1-deoxyribulos-1-ylamino)methylideneamino]-1-(5-phosphoribosyl)imidazole-4-carboxamide -> 5-Amino-1-(5-Phospho-D-ribosyl)imidazole-4-carboxamide + D-erythro-1-(Imidazol-4-yl)glycerol 3-phosphate + L-glutamate + H+ in the cytosol. Imidazole-glycerol-3-phosphate synthase (EC 2.4.2.-), encoded by ERR1204069.contigs.RAST.CDS.987 and ERR1204069.contigs.RAST.CDS.986.
- D-erythro-1-(Imidazol-4-yl)glycerol 3-phosphate -> H2O + 3-(Imidazol-4-yl)-2-oxopropyl phosphate in the cytosol. imidazoleglycerol-phosphate dehydratase (EC 4.2.1.19), encoded by ERR1204069.contigs.RAST.CDS.1992.
- 2-Oxoglutarate + L-Histidinol phosphate <-> L-glutamate + 3-(Imidazol-4-yl)-2-oxopropyl phosphate in the cytosol. Histidinol-phosphate aminotransferase (EC 2.6.1.9), encoded by ERR1204069.contigs.RAST.CDS.2783 and unknown gene.
- H2O + L-Histidinol phosphate -> L-Histidinol + phosphate in the cytosol. histidinol-phosphatase (EC 3.1.3.15), encoded by ERR1204069.contigs.RAST.CDS.1843.
- L-Histidinol + NAD+ <-> H+ + L-Histidinal + NADH in the cytosol. L-histidinol:NAD+ oxidoreductase, encoded by ERR1204069.contigs.RAST.CDS.1993.
- H2O + L-Histidinal + NAD+ -> 2 H+ + L-histidine + NADH in the cytosol. L-histidinal:NAD+ oxidoreductase, encoded by ERR1204069.contigs.RAST.CDS.1993.
- H2O + imidazole-4-acetaldehyde + NAD+ -> 2 H+ + imidazol-4-ylacetate + NADH in the cytosol. Imidazole Acetaldeyde Dehydrogenase (EC 1.2.1.3), encoded by ERR1204069.contigs.RAST.CDS.1606.

Subsystem: Histidine metabolism